Lipid metabolism > lipid degradation > fatty acid degradation > alternative beta-oxidation
Daucus carota, MapMan bin assignment (PLAZA 5.0)

Identifier: 5.7.3.3
Parent bin: Lipid metabolism > lipid degradation > fatty acid degradation
Child terms with annotated genes: Lipid metabolism > lipid degradation > fatty acid degradation > alternative beta-oxidation > monofunctional enoyl-CoA hydratase (2); Lipid metabolism > lipid degradation > fatty acid degradation > alternative beta-oxidation > monofunctionial hydroxyacyl-CoA dehydrogenase (3)

Lipid metabolism > lipid degradation > fatty acid degradation > alternative beta-oxidation > monofunctional enoyl-CoA hydratase (2):
DCAR_013899 DCAR_016749

Lipid metabolism > lipid degradation > fatty acid degradation > alternative beta-oxidation > monofunctionial hydroxyacyl-CoA dehydrogenase (3):
DCAR_000477, DCAR_023301, DCAR_027053
